# Glyoxylate and dicarboxylate metabolism - Erigeron canadensis (horseweed)
KEGG pathway ecad00630
Organism: Erigeron canadensis (horseweed) (Eukaryotes > Plants > Eudicots > Daisy family)
Genes are placed on KEGG's reference pathway by orthology. The organism may not use every step.
Class: Metabolism > Carbohydrate metabolism

Photorespiration (module M00532, complete in this genome):
(1) D-Ribulose 1,5-bisphosphate => 2-Phosphoglycolate + 3-Phospho-D-glycerate. D-Ribulose 1,5-bisphosphate + Oxygen <=> 3-Phospho-D-glycerate + 2-Phosphoglycolate (R03140, EC 4.1.1.39). Catalysed by ribulose-bisphosphate carboxylase large chain: 122584317, 122584364, rbcL (54108549); ribulose-bisphosphate carboxylase small chain: 122588819, 122595071, 122604550, 122605012.
(2) 2-Phosphoglycolate => Glycolate. 2-Phosphoglycolate + H2O <=> Glycolate + Orthophosphate (R01334, EC 3.1.3.18). Catalysed by phosphoglycolate phosphatase: 122582063, 122587189.
(3) Glycolate + Oxygen <=> Glyoxylate + Hydrogen peroxide (R00475, EC 1.1.3.15). Catalysed by (S)-2-hydroxy-acid oxidase: 122591230, 122595423, 122595424, 122595535, 122596600, 122602185.
(4) Hydrogen peroxide => Oxygen. 2 Hydrogen peroxide <=> Oxygen + 2 H2O (R00009, EC 1.11.1.6). Catalysed by catalase: 122607110, 122607131.
(5) From the product of step 3: Glyoxylate + L-Glutamate => 2-Oxoglutarate + Glycine. Glycine + 2-Oxoglutarate <=> Glyoxylate + L-Glutamate (R00372, EC 2.6.1.4, 2.6.1.44). Catalysed by alanine-glyoxylate transaminase / (R)-3-amino-2-methylpropionate-pyruvate transaminase: 122592627, 122593836, 122603434, 122606897; alanine-glyoxylate transaminase / serine-glyoxylate transaminase / serine-pyruvate transaminase: 122598977; glutamate--glyoxylate aminotransferase: 122595142, 122598267.
Alternative to step 5: Glyoxylate => Glycine. L-Alanine + Glyoxylate <=> Pyruvate + Glycine (R00369, EC 2.6.1.44). Catalysed by alanine-glyoxylate transaminase / (R)-3-amino-2-methylpropionate-pyruvate transaminase: 122592627, 122593836, 122603434, 122606897; alanine-glyoxylate transaminase / serine-glyoxylate transaminase / serine-pyruvate transaminase: 122598977; glutamate--glyoxylate aminotransferase: 122595142, 122598267.
(6) Glycine => L-Serine. 5,10-Methylenetetrahydrofolate + Glycine + H2O <=> Tetrahydrofolate + L-Serine (R00945, EC 2.1.2.1). Catalysed by glycine hydroxymethyltransferase: 122578199, 122586530, 122591317, 122603112, 122603245, 122611255.
(7) L-Serine + Glyoxylate <=> Hydroxypyruvate + Glycine (R00588, EC 2.6.1.45). Catalysed by alanine-glyoxylate transaminase / serine-glyoxylate transaminase / serine-pyruvate transaminase: 122598977.
(8) Hydroxypyruvate => D-Glycerate. D-Glycerate + NAD+ <=> Hydroxypyruvate + NADH + H+ (R01388, EC 1.1.1.29, 1.1.1.81). Catalysed by glycerate dehydrogenase: 122611170; glyoxylate/hydroxypyruvate reductase: 122578514, 122593091, 122594342. Alternatively: D-Glycerate + NADP+ <=> Hydroxypyruvate + NADPH + H+ (R01392, EC 1.1.1.79, 1.1.1.81). Catalysed by glyoxylate/hydroxypyruvate reductase: 122578514, 122593091, 122594342; glyoxylate/succinic semialdehyde reductase: 122581340, 122581341, 122595760.
(9) D-Glycerate => 3-Phospho-D-glycerate. ATP + D-Glycerate <=> ADP + 3-Phospho-D-glycerate (R01514, EC 2.7.1.31). Catalysed by D-glycerate 3-kinase: 122606715.
(10) From the product of step 7: Glycine => Ammonia. Glycine + Tetrahydrofolate + NAD+ <=> 5,10-Methylenetetrahydrofolate + Ammonia + CO2 + NADH + H+ (R01221, EC 1.4.1.27). Catalysed by glycine cleavage system P protein (glycine dehydrogenase): 122578450, 122599260; dihydrolipoyl dehydrogenase: 122578403, 122595555, 122602394, 122610755; glycine cleavage system T protein (aminomethyltransferase): 122592932; glycine cleavage system H protein: 122604964, 122611206.

Glyoxylate cycle (module M00012, complete in this genome):
(1) Acetyl-CoA + Oxaloacetate <=> Citrate. Citrate + CoA <=> Acetyl-CoA + H2O + Oxaloacetate (R00351, EC 2.3.3.1). Catalysed by citrate synthase: 122581292, 122595109, 122609270.
(2) Citrate <=> cis-Aconitate. Citrate <=> cis-Aconitate + H2O (R01325, EC 4.2.1.3). Catalysed by aconitate hydratase: 122592625, 122599081, 122602001.
(3) cis-Aconitate <=> Isocitrate. Isocitrate <=> cis-Aconitate + H2O (R01900, EC 4.2.1.3). Catalysed by aconitate hydratase: 122592625, 122599081, 122602001.
(4) Isocitrate => Glyoxylate. Isocitrate <=> Succinate + Glyoxylate (R00479, EC 4.1.3.1). Catalysed by isocitrate/methylisocitrate lyase: 122584839.
(5) Acetyl-CoA + Glyoxylate <=> (S)-Malate. (S)-Malate + CoA <=> Acetyl-CoA + H2O + Glyoxylate (R00472, EC 2.3.3.9). Catalysed by malate synthase: 122580214.
(6) (S)-Malate <=> Oxaloacetate. (S)-Malate + NAD+ <=> Oxaloacetate + NADH + H+ (R00342, EC 1.1.1.37). Catalysed by malate dehydrogenase: 122597992, 122600426; malate dehydrogenase: 122579908, 122586743, 122595213, 122599168, 122600536, 122607443.

Further reactions:
Acetyl-CoA => Acetoacetyl-CoA. 2 Acetyl-CoA <=> CoA + Acetoacetyl-CoA (R00238, EC 2.3.1.9). Catalysed by acetyl-CoA C-acetyltransferase: 122584190, 122590516, 122595106.
Formate <=> CO2. Formate + NAD+ <=> H+ + CO2 + NADH (R00519, EC 1.17.1.9). Catalysed by formate dehydrogenase: 122603095.
Oxalate => Oxalyl-CoA. ATP + Oxalate + CoA <=> AMP + Diphosphate + Oxalyl-CoA (R01558, EC 6.2.1.8). Catalysed by oxalate---CoA ligase: 122586366.
Glycolate <=> Glyoxylate. Glycolate + NADP+ <=> Glyoxylate + NADPH + H+ (R00465, EC 1.1.1.79). Catalysed by glyoxylate/hydroxypyruvate reductase: 122578514, 122593091, 122594342; glyoxylate/succinic semialdehyde reductase: 122581340, 122581341, 122595760.
Glycolate <=> Glyoxylate. Glycolate + NAD+ <=> Glyoxylate + NADH + H+ (R00717, EC 1.1.1.29). Catalysed by glycerate dehydrogenase: 122611170.
L-Glutamate => L-Glutamine. ATP + L-Glutamate + Ammonia <=> ADP + Orthophosphate + L-Glutamine (R00253, EC 6.3.1.2). Catalysed by glutamine synthetase: 122587039, 122595675, 122602545, 122603174, 122610023.
L-Glutamine + 2-Oxoglutarate => L-Glutamate. 2 L-Glutamate + 2 Oxidized ferredoxin <=> L-Glutamine + 2-Oxoglutarate + 2 Reduced ferredoxin + 2 H+ (R00021, EC 1.4.7.1). Catalysed by glutamate synthase (ferredoxin): 122581218.
Acetate => Acetyl-CoA. ATP + Acetate + CoA <=> AMP + Diphosphate + Acetyl-CoA (R00235, EC 6.2.1.1). Catalysed by acetyl-CoA synthetase: 122579659, 122604073; acetate/butyrate---CoA ligase: 122582214.
N-Formylderivatives => Formate. Formamide + H2O <=> Formate + Ammonia (R00524, EC 3.5.1.49). Catalysed by formamidase: 122605158.
N-Formylderivatives => Formate. 10-Formyltetrahydrofolate + H2O <=> Formate + Tetrahydrofolate (R00944, EC 3.5.1.10). Catalysed by formyltetrahydrofolate deformylase: 122610339.

Compounds on the reference map, across all species:
Oxygen; CO2; Ammonia; Pyruvate; Acetyl-CoA; L-Glutamate; 2-Oxoglutarate; Hydrogen peroxide; Acetate; Oxaloacetate; Glycine; Succinate; Glyoxylate; Formate; L-Glutamine; L-Serine; Succinyl-CoA; Propanoyl-CoA; Glycerone phosphate; Butanoyl-CoA; (S)-Malate; Citrate; Glycolate; Hydroxypyruvate; 3-Phospho-D-glycerate; Oxalate; D-Glycerate; Glycolaldehyde; Isocitrate; Oxalyl-CoA; Acetoacetyl-CoA; cis-Aconitate; meso-Tartaric acid; 2-Phospho-D-glycerate; (S)-Methylmalonyl-CoA; Formyl-CoA; Crotonoyl-CoA; Pentanoyl-CoA; (R,R)-Tartaric acid; Dihydroxyfumarate; 2-Phosphoglycolate; 4-Hydroxy-2-oxoglutarate; 2-Hydroxy-3-oxopropanoate; D-Ribulose 1,5-bisphosphate; (R)-Methylmalonyl-CoA; Ethylene glycol; Mesaconate; 3-Ethylmalate; 3-Oxalomalate; 3-Propylmalate; Formyl phosphate; 2-Hydroxy-3-oxoadipate; 2-Hydroxy-3-oxosuccinate; trans-2,3-Epoxysuccinate; (R)-3-Hydroxybutanoyl-CoA; L-threo-3-Methylaspartate; L-Malyl-CoA; L-erythro-3-Methylmalyl-CoA; 2-Methylfumaryl-CoA; N-Formylderivatives; (2S)-Ethylmalonyl-CoA; (2S)-Methylsuccinyl-CoA; (2R)-Ethylmalonyl-CoA; D-Ribulose 1-phosphate

Modules complete in this genome:
Glyoxylate cycle (M00012)
Glycine cleavage system (M00621)
Photorespiration (M00532)

Related pathways:
Glycolysis / Gluconeogenesis; Citrate cycle (TCA cycle); Pentose phosphate pathway; Ascorbate and aldarate metabolism; Fatty acid degradation; Purine metabolism; Alanine, aspartate and glutamate metabolism; Glycine, serine and threonine metabolism; Pyruvate metabolism; Carbon fixation by Calvin cycle; Vitamin B6 metabolism; Nitrogen metabolism
